KDO(2)-lipid A biosynthesis in Pseudomonas bharatica CSV86

Class: Glycolipid biosynthesis. Proteins placed by automatic annotation (unreviewed entries).

Sub-pathway: KDO(2)-lipid A from CMP-3-deoxy-D-manno-octulosonate and lipid IV(A)
Step 3 of 4: Kdo2-lipid IVA acyltransferase (EC 2.3.1.241). Genes: lpxL (CSV86_003210, L1LSD2)
  an alpha-Kdo-(2->4)-alpha-Kdo-(2->6)-lipid IVA + a fatty acyl-[ACP] = an alpha-Kdo-(2->4)-alpha-Kdo-(2->6)-(acyl)-lipid IVA + holo-[ACP] [RHEA:69396]

Not placed at a step:
Other members. Genes: acpP (CSV86_003980, L1LTY4)
